Fatty acid beta-oxidation in Advenella incenata

Class: Lipid metabolism. Proteins placed by automatic annotation (unreviewed entries).

Member: long-chain-acyl-CoA dehydrogenase (EC 1.3.8.8); medium-chain acyl-CoA dehydrogenase (EC 1.3.8.7). Genes: EV681_1818 (A0A4Q7VTZ4)
  a long-chain 2,3-saturated fatty acyl-CoA + oxidized [electron-transfer flavoprotein] + H(+) = a long-chain (2E)-enoyl-CoA + reduced [electron-transfer flavoprotein] [RHEA:17721]
  a medium-chain 2,3-saturated fatty acyl-CoA + oxidized [electron-transfer flavoprotein] + H(+) = a medium-chain (2E)-enoyl-CoA + reduced [electron-transfer flavoprotein] [RHEA:14477]
Member: 3-hydroxyacyl-CoA dehydrogenase (EC 1.1.1.35). Genes: EV681_3540 (A0A4Q7V7Y5), EV681_1816 (A0A4Q7VTS7)
  a (3S)-3-hydroxyacyl-CoA + NAD(+) = a 3-oxoacyl-CoA + NADH + H(+) [RHEA:22432]
